Organism: Hordeum vulgare subsp. vulgare. Proteins placed by automatic annotation (unreviewed entries).

Sub-pathway: 2-amino-4-hydroxy-6-hydroxymethyl-7,8-dihydropteridine diphosphate from 7,8-dihydroneopterin triphosphate
Step 3 of 4: dihydroneopterin aldolase (EC 4.1.2.25). Genes: F2D7P7, LOC123410707 (A0A8I6Z4K5)
  7,8-dihydroneopterin = 6-hydroxymethyl-7,8-dihydropterin + glycolaldehyde [RHEA:10540]

Sub-pathway: 4-aminobenzoate from chorismate
Step 1 of 2: aminodeoxychorismate synthase (EC 2.6.1.85). Genes: F2DYN7
  chorismate + L-glutamine = 4-amino-4-deoxychorismate + L-glutamate [RHEA:11672]

Sub-pathway: 7,8-dihydrofolate from 2-amino-4-hydroxy-6-hydroxymethyl-7,8-dihydropteridine diphosphate and 4-aminobenzoate
Step 1 of 2: dihydropteroate synthase (EC 2.5.1.15); 2-amino-4-hydroxy-6-hydroxymethyldihydropteridine diphosphokinase (EC 2.7.6.3). Genes: LOC123425284 (M0UDW8)
  (7,8-dihydropterin-6-yl)methyl diphosphate + 4-aminobenzoate = 7,8-dihydropteroate + diphosphate [RHEA:19949]
  6-hydroxymethyl-7,8-dihydropterin + ATP = (7,8-dihydropterin-6-yl)methyl diphosphate + AMP + H(+) [RHEA:11412]

Sub-pathway: 5,6,7,8-tetrahydrofolate from 7,8-dihydrofolate
Step 1 of 1: dihydrofolate reductase (EC 1.5.1.3); thymidylate synthase (EC 2.1.1.45). Genes: F2DUZ4
  (6S)-5,6,7,8-tetrahydrofolate + NADP(+) = 7,8-dihydrofolate + NADPH + H(+) [RHEA:15009]
  dUMP + (6R)-5,10-methylene-5,6,7,8-tetrahydrofolate = 7,8-dihydrofolate + dTMP [RHEA:12104]

Not placed at a step:
Other members. Genes: LOC123428176 (A0A8I6XHS5), LOC123407654 (A0A8I7BJS6)

Pathway: tetrahydrofolate biosynthesis (cofactor biosynthesis) in Hordeum vulgare subsp. vulgare.
